1,4-dihydroxy-2-naphthoate biosynthesis in Agromyces badenianii

Class: Quinol/quinone metabolism. Proteins placed by automatic annotation (unreviewed entries).

Sub-pathway: 1,4-dihydroxy-2-naphthoate from chorismate
Step 2 of 7: 2-succinyl-5-enolpyruvyl-6-hydroxy-3-cyclohexene-1-carboxylic-acid synthase (EC 2.2.1.9). Genes: menD (DCE93_01585, A0A2S0WT59)
  isochorismate + 2-oxoglutarate + H(+) = 5-enolpyruvoyl-6-hydroxy-2-succinyl-cyclohex-3-ene-1-carboxylate + CO2 [RHEA:25593]
Step 4 of 7: o-succinylbenzoate synthase (EC 4.2.1.113). Genes: menC (DCE93_01555, A0A2S0WT58)
  (1R,6R)-6-hydroxy-2-succinyl-cyclohexa-2,4-diene-1-carboxylate = 2-succinylbenzoate + H2O [RHEA:10196]
Step 6 of 7: 1,4-dihydroxy-2-naphthoyl-CoA synthase (EC 4.1.3.36). Genes: menB (DCE93_01560, A0A2S0WTA3)
  2-succinylbenzoyl-CoA + H(+) = 1,4-dihydroxy-2-naphthoyl-CoA + H2O [RHEA:26562]

Not placed at a step:
Other members. Genes: menC (DCE93_10600, A0A2S0WXG8)
